7,8-dihydroneopterin triphosphate biosynthesis in Kwoniella heveanensis BCC8398

Class: Cofactor biosynthesis. Proteins placed by automatic annotation (unreviewed entries).

Other members. Genes: I316_01874 (A0A1B9H026)
